Organism: Stenotrophomonas acidaminiphila. Proteins placed by automatic annotation (unreviewed entries).

Sub-pathway: glycine from L-threonine
Step 1 of 2: L-threonine 3-dehydrogenase (EC 1.1.1.103). Genes: tdh (AOT14_09160, A0A0R0DU44)
  L-threonine + NAD(+) = (2S)-2-amino-3-oxobutanoate + NADH + H(+) [RHEA:13161]
Step 2 of 2: glycine C-acetyltransferase (EC 2.3.1.29). Genes: kbl (AOT14_09080, A0A0R0E4B2)
  glycine + acetyl-CoA = (2S)-2-amino-3-oxobutanoate + CoA [RHEA:20736]

Pathway: L-threonine degradation via oxydo-reductase pathway (amino-acid degradation) in Stenotrophomonas acidaminiphila.
